Transport in Stigmatella aurantiaca DW4 3 1
Subsystem of EMBL GEMs Stigmatella aurantiaca DW4 3 1, a genome-scale metabolic model of Stigmatella aurantiaca DW4 3 1. It holds 72 reactions and 64 genes.
The model file names no subsystems; reactions are grouped by the subsystem or pathway that their identifiers have in BiGG, VMH, KEGG or MetaCyc, so a group may be only a fragment of its pathway.

- H+ [extracellular space] + 2-Phosphoglycolate [extracellular space] <-> 2-Phosphoglycolate [cytosol] + H+ [cytosol]. 2 Phosphoglycolate transport inout via proton symport, no gene assigned.
- 3'-AMP [extracellular space] + H+ [extracellular space] <-> H+ [cytosol] + 3'-AMP [cytosol]. 3  AMP transport inout via proton symport, no gene assigned.
- 3'-cmp [extracellular space] + H+ [extracellular space] <-> H+ [cytosol] + 3'-cmp [cytosol]. 3  CMP transport in via proton symport, no gene assigned.
- 3'-GMP [extracellular space] + H+ [extracellular space] <-> H+ [cytosol] + 3'-GMP [cytosol]. Guanosine 3  phsophate transport inout via proton symport, no gene assigned.
- 3'-UMP [extracellular space] + H+ [extracellular space] <-> H+ [cytosol] + 3'-UMP [cytosol]. 3  UMP transport in via proton symport, no gene assigned.
- Phosphoenolpyruvate [cytosol] + N-Acetyl-D-glucosamine [extracellular space] -> N-Acetyl-D-glucosamine 6-phosphate [cytosol] + Pyruvate [cytosol]. N-Acetyl-D-glucosamine transport via PEP:Pyr PTS, encoded by WP_002611944.1 and WP_002619521.1 and WP_013377771.1.
- ATP [cytosol] + H2O [cytosol] + L-Alanine [extracellular space] -> ADP [cytosol] + L-Alanine [cytosol] + H+ [cytosol] + Phosphate [cytosol]. L-alanine transport via ABC system, encoded by WP_002611157.1 and WP_002611250.1 and WP_002611258.1 and WP_002611259.1 and WP_002611270.1.
- ATP [cytosol] + H2O [cytosol] + L-Arabinose [extracellular space] -> ADP [cytosol] + L-Arabinose [cytosol] + H+ [cytosol] + Phosphate [cytosol]. L-arabinose transport via ABC system (EC 3.6.3.17), encoded by WP_002620401.1 or (WP_002615093.1 and WP_002615094.1 and WP_002615099.1).
- L-Aspartate [extracellular space] + H+ [extracellular space] <-> L-Aspartate [cytosol] + H+ [cytosol]. L aspartate reversible transport via proton symport, encoded by WP_002613736.1.
- Cadmium [cytosol] + H+ [extracellular space] + Potassium [extracellular space] -> H+ [cytosol] + Potassium [cytosol] + Cadmium [extracellular space]. Cadminum transport out via antiport, encoded by WP_002613920.1.
- ATP [cytosol] + H2O [cytosol] + Choline sulfate [extracellular space] -> ADP [cytosol] + H+ [cytosol] + Phosphate [cytosol] + Choline sulfate [cytosol]. Choline sulfate transport in via ABC system, no gene assigned.
- Citrate [extracellular space] + H+ [extracellular space] + Mn2+ [extracellular space] -> Citrate [cytosol] + H+ [cytosol] + Mn2+ [cytosol]. Citrate transport in via Mn complex, no gene assigned.
- Citrate [extracellular space] + H+ [extracellular space] + Nickel [extracellular space] -> Citrate [cytosol] + H+ [cytosol] + Nickel [cytosol]. Citrate transport in via Ni complex, no gene assigned.
- Co2+ [cytosol] <-> Co2+ [extracellular space]. Cobalt (Co+2) transport via diffusion (extracellular to cytoplasm), no gene assigned.
- H+ [extracellular space] + Chromate [cytosol] -> H+ [cytosol] + Chromate [extracellular space]. Chromate transport out via proton antiport, no gene assigned.
- ATP [cytosol] + Cu2+ [cytosol] + H2O [cytosol] -> ADP [cytosol] + H+ [cytosol] + Phosphate [cytosol] + Cu2+ [extracellular space]. Copper export via ATPase (EC 3.6.3.4), encoded by WP_002614248.1.
- D-Alanine [extracellular space] + H+ [extracellular space] <-> D-Alanine [cytosol] + H+ [cytosol]. D-alanine transport via proton symport, encoded by WP_013376721.1.
- H+ [extracellular space] + Dextrin [extracellular space] -> H+ [cytosol] + Dextrin [cytosol]. Dextrin transport in via proton symport, no gene assigned.
- Dihydroxyacetone [extracellular space] <-> Dihydroxyacetone [cytosol]. Dihydroxyacetone transport via facilitated diffusion, no gene assigned.
- H+ [extracellular space] + D-Serine [extracellular space] <-> H+ [cytosol] + D-Serine [cytosol]. D-serine transport via proton symport, encoded by WP_013376721.1.
- ATP [cytosol] + H2O [cytosol] + Fe2+ [extracellular space] -> ADP [cytosol] + Fe2+ [cytosol] + H+ [cytosol] + Phosphate [cytosol]. Iron (II) transport via ABC system, encoded by WP_002610244.1 or WP_002616679.1 or (WP_002609489.1 and WP_002609711.1 and WP_013378037.1).
- Formate [extracellular space] + H+ [extracellular space] -> Formate [cytosol] + H+ [cytosol]. Formate transport in via proton symport, encoded by WP_013377973.1.
- Phosphoenolpyruvate [cytosol] + D-Fructose [extracellular space] -> D-Fructose 1-phosphate [cytosol] + Pyruvate [cytosol]. D-fructose transport via PEP:Pyr PTS, encoded by WP_002617069.1 or (WP_002615655.1 and WP_013376304.1) or (WP_002617069.1 and WP_002619521.1 and WP_013377771.1).
- D-Fructose [periplasm] + H+ [periplasm] -> D-Fructose [cytosol] + H+ [cytosol]. D-fructose transport in via proton symport (periplasm), encoded by WP_002611833.1.
- D-Galacturonate [extracellular space] + H+ [extracellular space] <-> D-Galacturonate [cytosol] + H+ [cytosol]. D-galacturonate transport via proton symport, reversible, no gene assigned.
- ATP [cytosol] + H2O [cytosol] + D-Glucose [extracellular space] -> ADP [cytosol] + D-Glucose [cytosol] + H+ [cytosol] + Phosphate [cytosol]. D-glucose transport via ABC system (EC 3.6.3.17), encoded by WP_002619389.1 and WP_013376190.1 and WP_013377676.1.
- D-Glucuronate [extracellular space] + H+ [extracellular space] <-> D-Glucuronate [cytosol] + H+ [cytosol]. D-glucuronate transport via proton symport, reversible, no gene assigned.
- ATP [cytosol] + H2O [cytosol] + L-Glutamate [extracellular space] -> ADP [cytosol] + L-Glutamate [cytosol] + H+ [cytosol] + Phosphate [cytosol]. L-glutamate transport via ABC system (EC 3.6.3.21), encoded by WP_002613838.1 and WP_013374914.1.
- L-Glutamate [extracellular space] + H+ [extracellular space] <-> L-Glutamate [cytosol] + H+ [cytosol]. L glutamate transport via proton symport  reversible, encoded by WP_002613736.1.
- ATP [cytosol] + H2O [cytosol] + Beta-1,3/1,4-glucan (Barley, n=6, Glc beta1->3,4 Glc) [extracellular space] -> ADP [cytosol] + H+ [cytosol] + Phosphate [cytosol] + Beta-1,3/1,4-glucan (Barley, n=6, Glc beta1->3,4 Glc) [cytosol]. Glucan transport via ATP transporter, no gene assigned.
- ATP [cytosol] + H2O [cytosol] + Beta-1,3/1,4-glucan (Barley, n=4, Glc beta1->3,4 Glc) [extracellular space] -> ADP [cytosol] + H+ [cytosol] + Phosphate [cytosol] + Beta-1,3/1,4-glucan (Barley, n=4, Glc beta1->3,4 Glc) [cytosol]. Glucan transport via ATP transporter, no gene assigned.
- Glycine betaine [extracellular space] + H+ [extracellular space] <-> Glycine betaine [cytosol] + H+ [cytosol]. Glycine betaine transport via proton symport, reversible, no gene assigned.
- ATP [cytosol] + H2O [cytosol] + Glycerol 3-phosphate [extracellular space] -> ADP [cytosol] + Glycerol 3-phosphate [cytosol] + H+ [cytosol] + Phosphate [cytosol]. Sn-Glycerol 3-phosphate transport via ABC system (EC 3.6.3.20), encoded by WP_002611601.1 and WP_013377676.1 and WP_013377677.1 and WP_081466022.1.
- Phosphate [cytosol] + Glycerol 3-phosphate [extracellular space] -> Glycerol 3-phosphate [cytosol] + Phosphate [extracellular space]. Glycerol-3-phosphate : phosphate antiporter, encoded by WP_013375724.1.
- Glycogen [extracellular space] -> Glycogen [cytosol]. Glycogen transport in, no gene assigned.
- Glycerol [extracellular space] -> Glycerol [cytosol]. Glycerol transport via uniport (facilitated diffusion), encoded by WP_013377941.1.
- H+ [periplasm] + Hexadecanoate (n-C16:0) [periplasm] -> H+ [cytosol] + Hexadecanoate (n-C16:0) [cytosol]. Hexadecanoate transport via proton symport, encoded by WP_013374344.1.
- ATP [cytosol] + H2O [cytosol] + Hexanesulfonate [extracellular space] -> ADP [cytosol] + H+ [cytosol] + Phosphate [cytosol] + Hexanesulfonate [cytosol]. Hexanesulfonate transport via ABC system, no gene assigned.
- Indole 3 acetaldehyde [cytosol] <-> Indole 3 acetaldehyde [extracellular space]. Indoleacetaldehyde transport  extracellular, no gene assigned.
- ATP [cytosol] + H2O [cytosol] + L-Isoleucine [extracellular space] -> ADP [cytosol] + H+ [cytosol] + L-Isoleucine [cytosol] + Phosphate [cytosol]. L-isoleucine transport via ABC system, encoded by WP_002611157.1 and WP_002611250.1 and WP_002611258.1 and WP_002611259.1 and WP_002611270.1.
- ATP [cytosol] + H2O [cytosol] + Potassium [extracellular space] -> ADP [cytosol] + H+ [cytosol] + Potassium [cytosol] + Phosphate [cytosol]. Potassium ABC transporter (EC 3.6.3.12), encoded by WP_002611611.1 and WP_002611621.1 and WP_002611667.1.
- ATP [cytosol] + H2O [cytosol] + L-Leucine [extracellular space] -> ADP [cytosol] + H+ [cytosol] + L-Leucine [cytosol] + Phosphate [cytosol]. L-leucine transport via ABC system, encoded by WP_002611157.1 and WP_002611250.1 and WP_002611258.1 and WP_002611259.1 and WP_002611270.1.
- L-Leucine [periplasm] + Sodium [periplasm] <-> L-Leucine [cytosol] + Sodium [cytosol]. L-leucine transport in via sodium symport, no gene assigned.
- ATP [cytosol] + H2O [cytosol] + Laminaribiose [extracellular space] -> ADP [cytosol] + H+ [cytosol] + Phosphate [cytosol] + Laminaribiose [cytosol]. Laminoribiose transport via ABC-transporter, no gene assigned.
- L-Lysine [cytosol] + H+ [extracellular space] -> H+ [cytosol] + L-Lysine [extracellular space]. L lysine transport out via proton antiport reversible, encoded by WP_002613058.1.
- ATP [cytosol] + H2O [cytosol] + Maltose [extracellular space] -> ADP [cytosol] + H+ [cytosol] + Maltose [cytosol] + Phosphate [cytosol]. Maltose transport via ABC system (EC 3.6.3.19), encoded by (WP_002611601.1 and WP_013377677.1 and WP_081466022.1) or (WP_002619389.1 and WP_013376190.1 and WP_013377676.1) or (WP_002611601.1 and WP_013377676.1 and WP_013377677.1 and WP_081466022.1).
- ATP [cytosol] + H2O [cytosol] + Maltoheptaose [extracellular space] -> ADP [cytosol] + H+ [cytosol] + Maltoheptaose [cytosol] + Phosphate [cytosol]. MALTHPabc, encoded by WP_002619389.1 and WP_013376190.1 and WP_013377676.1.
- H+ [periplasm] + L-Malate [periplasm] <-> H+ [cytosol] + L-Malate [cytosol]. Malate transport via diffusion (periplasm to cytosol), no gene assigned.
- ATP [cytosol] + H2O [cytosol] + Mannotetraose [extracellular space] -> ADP [cytosol] + H+ [cytosol] + Phosphate [cytosol] + Mannotetraose [cytosol]. Mannotetraose transport via ABC transporter, no gene assigned.
- ATP [cytosol] + H2O [cytosol] + L-Methionine [extracellular space] -> ADP [cytosol] + H+ [cytosol] + L-Methionine [cytosol] + Phosphate [cytosol]. L-methionine transport via ABC system, encoded by WP_002618518.1 and WP_002618519.1 and WP_002618527.1.
- Magnesium [extracellular space] -> Magnesium [cytosol]. Magnesium transport in/out via permease (no H+), encoded by WP_002612416.1 or WP_002617243.1.
- H+ [extracellular space] + Nitrite [extracellular space] <-> H+ [cytosol] + Nitrite [cytosol]. Nitrite transport in via proton symport, reversible, no gene assigned.
- H+ [periplasm] + Undecaprenyl diphosphate galactose-rhamnose-mannose-abequose-acetyl [cytosol] -> H+ [cytosol] + Undecaprenyl diphosphate galactose-rhamnose-mannose-abequose-acetyl [periplasm]. O-antigen unit (O5) translocase, no gene assigned.
- Undecaprenyl diphosphate galactose-rhamnose-mannose-abequose-acetyl [periplasm] -> Undecaprenyl diphosphate galactose-rhamnose-mannose-abequose-acetyl [extracellular space]. O-antigen unit (O5) translocase, no gene assigned.
- H+ [extracellular space] + Phenylacetic acid [extracellular space] <-> H+ [cytosol] + Phenylacetic acid [cytosol]. PACt2r, no gene assigned.
- Phthiocerol dimycocerosate A (Mtb) [cytosol] -> Phthiocerol dimycocerosate A (Mtb) [extracellular space]. Pdima translocase, no gene assigned.
- ATP [cytosol] + H2O [cytosol] + Phosphate [extracellular space] -> ADP [cytosol] + H+ [cytosol] + 2 Phosphate [cytosol]. Phosphate transport via ABC system (EC 3.6.3.27), encoded by WP_013376887.1 or (WP_002615987.1 and WP_002615990.1 and WP_013376886.1 and WP_013376887.1).
- ATP [cytosol] + H2O [cytosol] + Putrescine [extracellular space] -> ADP [cytosol] + H+ [cytosol] + Phosphate [cytosol] + Putrescine [cytosol]. Putrescine transport via ABC system (EC 3.6.3.31), encoded by WP_002613161.1 and WP_013375798.1 and WP_013375799.1 and WP_081466006.1.
- H+ [extracellular space] + Raffinose [extracellular space] -> H+ [cytosol] + Raffinose [cytosol]. Raffinose transport in via proton symport, no gene assigned.
- ATP [cytosol] + H2O [cytosol] + D-Ribose [extracellular space] -> ADP [cytosol] + H+ [cytosol] + Phosphate [cytosol] + D-Ribose [cytosol]. D-ribose transport via ABC system (EC 3.6.3.17), encoded by (WP_002619389.1 and WP_013376190.1 and WP_013377676.1) or (WP_002619089.1 and WP_002619096.1 and WP_002619099.1 and WP_013374938.1).
- H+ [extracellular space] + Sulfate [extracellular space] -> H+ [cytosol] + Sulfate [cytosol]. Sulfate transport in via proton symport, encoded by WP_002615401.1.
- ATP [cytosol] + H2O [cytosol] + Spermidine [extracellular space] -> ADP [cytosol] + H+ [cytosol] + Phosphate [cytosol] + Spermidine [cytosol]. Spermidine transport via ABC system (EC 3.6.3.31), encoded by WP_002613161.1 and WP_013375798.1 and WP_013375799.1 and WP_081466006.1.
- Sulfur [extracellular space] <-> Sulfur [cytosol]. Sulfur diffusion, spontaneous (no gene).
- Phosphoenolpyruvate [cytosol] + Sucrose [extracellular space] -> Pyruvate [cytosol] + Sucrose 6-phosphate [cytosol]. Sucrose transport via PEP:Pyr PTS, no gene assigned.
- Succinate [cytosol] + L-tartrate [extracellular space] <-> L-tartrate [cytosol] + Succinate [extracellular space]. Tartrate/succinate antiporter, no gene assigned.
- ATP [cytosol] + H2O [cytosol] + Trehalose [extracellular space] -> ADP [cytosol] + H+ [cytosol] + Phosphate [cytosol] + Trehalose [cytosol]. Trehalose  transport via ABC system, encoded by WP_002619389.1 and WP_013376190.1 and WP_013377676.1.
- Phosphoenolpyruvate [cytosol] + Trehalose [extracellular space] -> Pyruvate [cytosol] + Alpha,alpha'-Trehalose 6-phosphate [cytosol]. Trehalose transport via PEP:Pyr PTS (EC 2.7.1.69), no gene assigned.
- ATP [cytosol] + H2O [cytosol] + L-Valine [extracellular space] -> ADP [cytosol] + H+ [cytosol] + Phosphate [cytosol] + L-Valine [cytosol]. L-valine transport via ABC system, encoded by WP_002611157.1 and WP_002611250.1 and WP_002611258.1 and WP_002611259.1 and WP_002611270.1.
- ATP [cytosol] + H2O [cytosol] + Xylotriose [extracellular space] -> ADP [cytosol] + H+ [cytosol] + Phosphate [cytosol] + Xylotriose [cytosol]. Xylotriose ABC transport, no gene assigned.
- ATP [cytosol] + H2O [cytosol] + D-Xylose [extracellular space] -> ADP [cytosol] + H+ [cytosol] + Phosphate [cytosol] + D-Xylose [cytosol]. D-xylose transport via ABC system, encoded by (WP_002611631.1 and WP_002615834.1 and WP_013377732.1) or (WP_002611631.1 and WP_002617951.1 and WP_002617955.1) or (WP_002619389.1 and WP_013376190.1 and WP_013377676.1).
- ATP [cytosol] + H2O [cytosol] + Xylobiose [extracellular space] -> ADP [cytosol] + H+ [cytosol] + Phosphate [cytosol] + Xylobiose [cytosol]. Xylobiose ABC transport, no gene assigned.
- Zinc [cytosol] + H+ [extracellular space] + Potassium [extracellular space] -> H+ [cytosol] + Potassium [cytosol] + Zinc [extracellular space]. Zinc transport out via antiport, encoded by WP_002613920.1.